RNA processing > pre-mRNA splicing
Chara braunii, MapMan bin assignment (PLAZA 5.0)

Identifier: 16.2
Parent bin: RNA processing
Child terms with annotated genes: RNA processing > pre-mRNA splicing > U2-type-intron-specific major spliceosome (44); RNA processing > pre-mRNA splicing > U1/U2/U4/U5-associated Sm accessory ribonucleoprotein complex (5); RNA processing > pre-mRNA splicing > U6-associated LSm accessory ribonucleoprotein complex (4); RNA processing > pre-mRNA splicing > U12-type-intron-specific minor spliceosome (8); RNA processing > pre-mRNA splicing > spliceosome-associated non-snRNP MOS4-associated complex (MAC) (17); RNA processing > pre-mRNA splicing > spliceosome-associated non-snRNP factor activities (18); RNA processing > pre-mRNA splicing > spliceosome assembly and disassembly (12); RNA processing > pre-mRNA splicing > intron-lariat-RNA degrading (1)

RNA processing > pre-mRNA splicing > U2-type-intron-specific major spliceosome (44):
CBR_g9098, CBR_g54837, CBR_g29718, CBR_g19666, CBR_g32401, CBR_g51476, CBR_g48660, CBR_g39052, CBR_g28574, CBR_g28042, CBR_g8906, CBR_g12258, CBR_g31099, CBR_g23080, CBR_g3786, CBR_g38933, CBR_g40786, CBR_g501, CBR_g41418, CBR_g3777, CBR_g16071, CBR_g50854, CBR_g21841, CBR_g50945, CBR_g29963,
CBR_g477, CBR_g38440, CBR_g39039, CBR_g28575, CBR_g38468, CBR_g36466, CBR_g37628, CBR_g45271, CBR_g33984, CBR_g28571, CBR_g4095, CBR_g53671, CBR_g8989, CBR_g2801, CBR_g16993, CBR_g723, CBR_g26149, CBR_g40810, CBR_g4366

RNA processing > pre-mRNA splicing > U1/U2/U4/U5-associated Sm accessory ribonucleoprotein complex (5):
CBR_g18907, CBR_g21827, CBR_g39570, CBR_g44940, CBR_g48393

RNA processing > pre-mRNA splicing > U6-associated LSm accessory ribonucleoprotein complex (4):
CBR_g88561, CBR_g23546, LSM8, LSM4

RNA processing > pre-mRNA splicing > U12-type-intron-specific minor spliceosome (8):
CBR_g48797, CBR_g19868, CBR_g45167, CBR_g19306, CBR_g8884, CBR_g12926, CBR_g49713, CBR_g41665

RNA processing > pre-mRNA splicing > spliceosome-associated non-snRNP MOS4-associated complex (MAC) (17):
CBR_g54973, CBR_g50848, CBR_g46442, CBR_g46893, CBR_g3193, CBR_g3016, CBR_g84973, CBR_g39826, CBR_g42136, CBR_g39572, CBR_g32473, CBR_g8275, CBR_g50444, CBR_g49869, CBR_g26347, CBR_g479, CBR_g18651

RNA processing > pre-mRNA splicing > spliceosome-associated non-snRNP factor activities (18):
CBR_g41264 CBR_g38426 CBR_g18868 CBR_g12769 CBR_g39174 CBR_g49492 CBR_g37630 CBR_g40433 CBR_g8227 CBR_g39176 CBR_g38502 CBR_g72806 CBR_g18997 CBR_g860 CBR_g54768 CBR_g52748 CBR_g5735 CBR_g34152

RNA processing > pre-mRNA splicing > spliceosome assembly and disassembly (12):
CBR_g10914 CBR_g1094 CBR_g19743 CBR_g24329 CBR_g38192 CBR_g46668 CBR_g46838 CBR_g48670 CBR_g50319 CBR_g50354 CBR_g6734 CBR_g70690

RNA processing > pre-mRNA splicing > intron-lariat-RNA degrading (1):
CBR_g10907
